Sulfoquinovose metabolism - Nocardioides jishulii
KEGG pathway noi00566
Organism: Nocardioides jishulii (Prokaryotes > Bacteria > Actinomycetota > Nocardioides)
Genes are placed on KEGG's reference pathway by orthology. The organism may not use every step.
Only part of this genome's gene assignments is listed here.

Reactions:
* (2R)-3-Sulfolactate <=> 3-Sulfopyruvate. (2R)-3-Sulfolactate + NAD+ <=> 3-Sulfopyruvate + NADH + H+ (R07136, EC 1.1.1.37). Catalysed by malate dehydrogenase: FCL41_12925.
